EMBL GEMs Arthrobacter nitrophenolicus SJCon: Inorganic Ion Transport and Metabolism
Organism: Arthrobacter nitrophenolicus SJCon
15 reactions and 16 genes.
The model file names no subsystems; reactions are grouped by the subsystem or pathway that their identifiers have in BiGG, VMH, KEGG or MetaCyc, so a group may be only a fragment of its pathway.

1. Calcium / sodium antiporter (1:1) (CAt6pp)
   Calcium [cytosol] + Sodium [periplasm] ⇌ Sodium [cytosol] + Calcium [periplasm]

2. FMNH2-dependent monooxygenase (methanesulfonate) (FDMO2), EC 1.14.14.5
   Reduced FMN + Methanesulfonate + O2 → Formaldehyde + FMN + H+ + H2O + Sulfite  (cytosol)
   Genes: WP_009358202.1 or WP_083875138.1

3. Iron (II) transport via ABC system (periplasm) (FE2abcpp)
   ATP [cytosol] + H2O [cytosol] + Fe2+ [periplasm] → ADP [cytosol] + Fe2+ [cytosol] + H+ [cytosol] + Phosphate [cytosol]
   Genes: WP_009357775.1

4. Enterochelin transport (secretion periplasm) (FEENTERtex)
   Enterochelin [periplasm] + H+ [periplasm] → H+ [cytosol] + Enterochelin [extracellular space]

5. Ferroxidase (FEROpp), EC 1.16.3.1
   4 Fe2+ + 4 H+ + O2 → 4 Fe3+ + 2 H2O  (periplasm)
   Genes: WP_009356586.1

6. Iron (III) transport via ABC system (periplasm to cytoplasm) (FE3abcpp), EC 3.6.3.30
   ATP [cytosol] + H2O [cytosol] + Fe3+ [periplasm] → ADP [cytosol] + Fe3+ [cytosol] + H+ [cytosol] + Phosphate [cytosol]
   Genes: WP_009356357.1 and WP_009356358.1 and WP_009358948.1

7. Potassium transport out via proton antiport (periplasm) (Kt3pp)
   Potassium [cytosol] + H+ [periplasm] → H+ [cytosol] + Potassium [periplasm]
   Genes: WP_009358222.1

8. Magnesium (Mg+2) ABC transporter (ubtake, periplasm) (MG2uabcpp), EC 3.6.3.2
   ATP [cytosol] + H2O [cytosol] + Magnesium [periplasm] → ADP [cytosol] + H+ [cytosol] + Magnesium [cytosol] + Phosphate [cytosol]
   Genes: WP_009359246.1

9. Sodium proton antiporter (H:NA is 2) (periplasm) (NAt3_2pp)
   Sodium [cytosol] + 2 H+ [periplasm] → 2 H+ [cytosol] + Sodium [periplasm]
   Genes: WP_009356608.1

10. Ammonia reversible transport (periplasm) (NH4tpp)
   Ammonium [periplasm] ⇌ Ammonium [cytosol]
   Genes: none (spontaneous)

11. O2 transport via diffusion (periplasm) (O2tpp)
   O2 [periplasm] ⇌ O2 [cytosol]
   Genes: none (spontaneous)

12. Phosphate reversible transport via symport (periplasm) (PIt2rpp)
   H+ [periplasm] + Phosphate [periplasm] ⇌ H+ [cytosol] + Phosphate [cytosol]
   Genes: WP_009357833.1

13. Salmochelin S4 Fe III transport via ABC system periplasm (SALCHS4FEabcpp)
   ATP [cytosol] + H2O [cytosol] + Salmochelin-S4-Fe-III [periplasm] → ADP [cytosol] + H+ [cytosol] + Phosphate [cytosol] + Salmochelin-S4-Fe-III [cytosol]
   Genes: (WP_009358360.1 and WP_009358843.1 and WP_009358844.1 and WP_009358846.1) or (WP_009358843.1 and WP_009358844.1 and WP_009358846.1 and WP_035753391.1)

14. Salmochelin S4 Fe III reduction Fe III unloading (SALCHS4FER2)
   Reduced FMN + 2 Salmochelin-S4-Fe-III → 2 Fe2+ + FMN + 2 H+ + 2 Salmochelin-S4  (cytosol)

15. Salmochelin S4 transport secretion periplasm (SALCHS4tex)
   H+ [periplasm] + Salmochelin-S4 [periplasm] → H+ [cytosol] + Salmochelin-S4 [extracellular space]